S-adenosyl-L-methionine biosynthesis in Laccaria amethystina LaAM-08-1

Class: Amino-acid biosynthesis. Proteins placed by automatic annotation (unreviewed entries).

Sub-pathway: S-adenosyl-L-methionine from L-methionine
Step 1 of 1: methionine adenosyltransferase (EC 2.5.1.6). Genes: K443DRAFT_672271 (A0A0C9Y485)
  L-methionine + ATP + H2O = S-adenosyl-L-methionine + phosphate + diphosphate [RHEA:21080]

Not placed at a step:
Other members. Genes: K443DRAFT_679508 (A0A0C9X4V2)
